# Lipid metabolism > glycerolipid biosynthesis > phosphatidylcholine > phospho-base N-methyltransferase

Organism: Setaria italica
Source: MapMan bin assignment (PLAZA 5.0)

Genes assigned to this bin (3):
- Seita.5G282300
- Seita.3G159500
- Seita.5G282200

Identifier: 5.2.5.1
Parent bin: Lipid metabolism > glycerolipid biosynthesis > phosphatidylcholine
